Organism: Anaerostipes rhamnosivorans. Proteins placed by automatic annotation (unreviewed entries).

Sub-pathway: isocitrate from oxaloacetate
Step 1 of 2: citrate synthase (unknown stereospecificity) (EC 2.3.3.16); citrate (Si)-synthase (EC 2.3.3.1). Genes: AR1Y2_0699 (A0A4P8IEC5), AR1Y2_2817 (A0A4P8IH23)
  oxaloacetate + acetyl-CoA + H2O = citrate + CoA + H(+) [RHEA:16845]

Not placed at a step:
Other members. Genes: AR1Y2_2128 (A0A4P8ICT6)

Pathway: tricarboxylic acid cycle (carbohydrate metabolism) in Anaerostipes rhamnosivorans.
